Molybdopterin biosynthesis in Streptomyces sporangiiformans

Class: Cofactor biosynthesis. Proteins placed by automatic annotation (unreviewed entries).

Member: molybdopterin molybdotransferase (EC 2.10.1.1). Genes: FGD71_042780 (A0A505CW33), FGD71_042155 (A0A505D0V8)
  adenylyl-molybdopterin + molybdate = Mo-molybdopterin + AMP + H(+) [RHEA:35047]
Member: GTP 3',8-cyclase (EC 4.1.99.22). Genes: moaA (FGD71_025070, A0A505DAV7)
  GTP + AH2 + S-adenosyl-L-methionine = (8S)-3',8-cyclo-7,8-dihydroguanosine 5'-triphosphate + 5'-deoxyadenosine + L-methionine + A + H(+) [RHEA:49576]
Member: cyclic pyranopterin monophosphate synthase (EC 4.6.1.17). Genes: moaC (FGD71_042160, A0A505D6I8)
  (8S)-3',8-cyclo-7,8-dihydroguanosine 5'-triphosphate = cyclic pyranopterin phosphate + diphosphate [RHEA:49580]
Other members. Genes: FGD71_042165 (A0A505DEW1)
